# Inositol phosphate metabolism - Leucobacter aridicollis
KEGG pathway lari00562
Organism: Leucobacter aridicollis (Prokaryotes > Bacteria > Actinomycetota > Leucobacter)
Derived from the reference map by orthology, which does not show that the pathway is active here.
Class: Metabolism > Carbohydrate metabolism

Reactions:
  1D-myo-Inositol 3-phosphate => myo-Inositol. 1D-myo-Inositol 3-phosphate + H2O <=> myo-Inositol + Orthophosphate (R01187, EC 3.1.3.25). Catalysed by myo-inositol-1(or 4)-monophosphatase: KI794_11325.
  Inositol 1-phosphate => myo-Inositol. Inositol 1-phosphate + H2O <=> myo-Inositol + Orthophosphate (R01185, EC 3.1.3.25). Catalysed by myo-inositol-1(or 4)-monophosphatase: KI794_11325.
  3-Oxopropanoate => Acetyl-CoA. 3-Oxopropanoate + CoA + NAD+ <=> Acetyl-CoA + CO2 + NADH + H+ (R00705, EC 1.2.1.18, 1.2.1.27). Catalysed by malonate-semialdehyde dehydrogenase (acetylating) / methylmalonate-semialdehyde dehydrogenase: KI794_00085, KI794_00275.
  3-Oxopropanoate => Acetyl-CoA. 3-Oxopropanoate + CoA + NADP+ <=> Acetyl-CoA + CO2 + NADPH + H+ (R00706, EC 1.2.1.18). Catalysed by malonate-semialdehyde dehydrogenase (acetylating) / methylmalonate-semialdehyde dehydrogenase: KI794_00085, KI794_00275.
  Glycerone phosphate => D-Glyceraldehyde 3-phosphate. D-Glyceraldehyde 3-phosphate <=> Glycerone phosphate (R01015, EC 5.3.1.1). Catalysed by triosephosphate isomerase (TIM): tpiA (KI794_07740).
  myo-Inositol 4-phosphate => myo-Inositol. myo-Inositol 4-phosphate + H2O <=> myo-Inositol + Orthophosphate (R01186, EC 3.1.3.25). Catalysed by myo-inositol-1(or 4)-monophosphatase: KI794_11325.
  D-Glucose 6-phosphate <=> 1D-myo-Inositol 3-phosphate (R07324, EC 5.5.1.4). Catalysed by myo-inositol-1-phosphate synthase: KI794_16140.
